Organism: Corynebacterium glyciniphilum AJ 3170. Proteins placed by automatic annotation (unreviewed entries).

Sub-pathway: 1-deoxy-D-xylulose 5-phosphate from D-glyceraldehyde 3-phosphate and pyruvate
Step 1 of 1: 1-deoxy-D-xylulose-5-phosphate synthase (EC 2.2.1.7). Genes: dxs (CGLY_08050, X5E9F0)
  D-glyceraldehyde 3-phosphate + pyruvate + H(+) = 1-deoxy-D-xylulose 5-phosphate + CO2 [RHEA:12605]

Pathway: 1-deoxy-D-xylulose 5-phosphate biosynthesis (metabolic intermediate biosynthesis) in Corynebacterium glyciniphilum AJ 3170.
